3-deoxy-D-manno-octulosonate biosynthesis in Candidatus Finniella inopinata

Class: Carbohydrate biosynthesis. Proteins placed by automatic annotation (unreviewed entries).

Sub-pathway: 3-deoxy-D-manno-octulosonate from D-ribulose 5-phosphate
Step 2 of 3: 3-deoxy-8-phosphooctulonate synthase (EC 2.5.1.55). Genes: kdsA (EQU50_02700, A0A4Q7DIH5)
  D-arabinose 5-phosphate + phosphoenolpyruvate + H2O = 3-deoxy-alpha-D-manno-2-octulosonate-8-phosphate + phosphate [RHEA:14053]
